DNA replication in Zestomonas carbonaria

Class: Genetic information processing. Proteins placed by automatic annotation (unreviewed entries).

Member: ribonucleoside-diphosphate reductase (EC 1.17.4.1). Genes: PSEWESI4_02896 (A0A7U7EP63), nrdB (PSEWESI4_02897, A0A7U7ER27)
  a 2'-deoxyribonucleoside 5'-diphosphate + [thioredoxin]-disulfide + H2O = a ribonucleoside 5'-diphosphate + [thioredoxin]-dithiol [RHEA:23252]
